# Mannose type O-glycan biosynthesis - Cryptococcus deuterogattii
KEGG pathway cdeu00515
Organism: Cryptococcus deuterogattii (Eukaryotes > Fungi > Basidiomycetes > Tremellomycetes)
The steps and any description are KEGG's general ones. This genome's genes are matched to them by orthology.
Class: Metabolism > Glycan biosynthesis and metabolism

Reactions:
- Dolichyl phosphate D-mannose + [Protein]-L-serine => (Man)1 (Ser/Thr)1. Dolichyl phosphate D-mannose + [Protein]-L-serine <=> Dolichyl phosphate + G13027 (R07620, EC 2.4.1.109). Catalysed by dolichyl-phosphate-mannose-protein mannosyltransferase: CNBG_0576, CNBG_5604, CNBG_5899.
